A KEGG organism pathway
Organism: Photorhabdus laumondii subsp. laumondii TTO1 (Prokaryotes > Bacteria > Enterobacteria > Photorhabdus)
Genes are placed on KEGG's reference pathway by orthology. The organism may not use every step.

## Reaction sequence 1
(1) Chorismate <=> Isochorismate (R01717, EC 5.4.4.2). Catalysed by menaquinone-specific isochorismate synthase: menF (plu3074).
(2) Isochorismate => 2-Succinyl-5-enolpyruvyl-6-hydroxy-3-cyclohexene-1-carboxylate. Isochorismate + 2-Oxoglutarate <=> 2-Succinyl-5-enolpyruvyl-6-hydroxy-3-cyclohexene-1-carboxylate + CO2 (R08165, EC 2.2.1.9). Catalysed by 2-succinyl-5-enolpyruvyl-6-hydroxy-3-cyclohexene-1-carboxylate synthase: menD (plu3073).
(3) 2-Succinyl-5-enolpyruvyl-6-hydroxy-3-cyclohexene-1-carboxylate => (1R,6R)-6-Hydroxy-2-succinylcyclohexa-2,4-diene-1-carboxylate. 2-Succinyl-5-enolpyruvyl-6-hydroxy-3-cyclohexene-1-carboxylate <=> (1R,6R)-6-Hydroxy-2-succinylcyclohexa-2,4-diene-1-carboxylate + Pyruvate (R08166, EC 4.2.99.20). Catalysed by 2-succinyl-6-hydroxy-2,4-cyclohexadiene-1-carboxylate synthase: unnamed protein product (plu3072).
(4) (1R,6R)-6-Hydroxy-2-succinylcyclohexa-2,4-diene-1-carboxylate => 2-Succinylbenzoate. 2-Succinylbenzoate + H2O <=> (1R,6R)-6-Hydroxy-2-succinylcyclohexa-2,4-diene-1-carboxylate (R04031, EC 4.2.1.113). Catalysed by o-succinylbenzoate synthase: menC (plu3070).
(5) 2-Succinylbenzoate => 2-Succinylbenzoyl-CoA. ATP + 2-Succinylbenzoate + CoA <=> AMP + Diphosphate + 2-Succinylbenzoyl-CoA (R04030, EC 6.2.1.26). Catalysed by o-succinylbenzoate---CoA ligase: menE (plu3069).
(6) 2-Succinylbenzoyl-CoA <=> 1,4-Dihydroxy-2-naphthoyl-CoA. 2-Succinylbenzoyl-CoA <=> 1,4-Dihydroxy-2-naphthoyl-CoA + H2O (R07263, EC 4.1.3.36). Catalysed by naphthoate synthase: menB (plu3071).
(7) 1,4-Dihydroxy-2-naphthoyl-CoA => 1,4-Dihydroxy-2-naphthoate. 1,4-Dihydroxy-2-naphthoyl-CoA + H2O <=> 1,4-Dihydroxy-2-naphthoate + CoA (R07262, EC 3.1.2.28). Catalysed by 1,4-dihydroxy-2-naphthoyl-CoA hydrolase: unnamed protein product (plu2625).
(8) 1,4-Dihydroxy-2-naphthoate + all-trans-Polyprenyl diphosphate => Demethylmenaquinol. all-trans-Polyprenyl diphosphate + 1,4-Dihydroxy-2-naphthoate <=> Demethylmenaquinol + Diphosphate + CO2 (R10757, EC 2.5.1.74). Catalysed by 1,4-dihydroxy-2-naphthoate polyprenyltransferase: menA (plu4764).
(9) Demethylmenaquinol => Menaquinol. Demethylmenaquinol + S-Adenosyl-L-methionine <=> Menaquinol + S-Adenosyl-L-homocysteine (R09736, EC 2.1.1.163). Catalysed by demethylmenaquinone methyltransferase / 2-methoxy-6-polyprenyl-1,4-benzoquinol methylase: ubiE (plu4413).

## Reaction sequence 2
(1) Chorismate <=> 4-Hydroxybenzoate. 4-Hydroxybenzoate + Pyruvate <=> Chorismate (R01302, EC 4.1.3.40). Catalysed by chorismate lyase: ubiC (plu4378).
(2) 4-Hydroxybenzoate + all-trans-Polyprenyl diphosphate => 4-Hydroxy-3-polyprenylbenzoate. all-trans-Polyprenyl diphosphate + 4-Hydroxybenzoate <=> 4-Hydroxy-3-polyprenylbenzoate + Diphosphate (R05000, EC 2.5.1.39). Catalysed by 4-hydroxybenzoate polyprenyltransferase: ubiA (plu4377).
(3) 4-Hydroxy-3-polyprenylbenzoate => 2-Polyprenylphenol. 2-Polyprenylphenol + CO2 <=> 4-Hydroxy-3-polyprenylbenzoate (R04985, EC 4.1.1.98). Catalysed by 4-hydroxy-3-polyprenylbenzoate decarboxylase: ubiD (plu4405); flavin prenyltransferase: ubiX (plu3166).
(4) 2-Polyprenylphenol => 2-Polyprenyl-6-hydroxyphenol. 2-Polyprenylphenol + NADPH + H+ + Oxygen <=> 2-Polyprenyl-6-hydroxyphenol + NADP+ + H2O (R08768, EC 1.14.13.240). Catalysed by 2-polyprenylphenol 6-hydroxylase: visC (plu3599).
(5) 2-Polyprenyl-6-hydroxyphenol => 2-Polyprenyl-6-methoxyphenol. 2-Polyprenyl-6-hydroxyphenol + S-Adenosyl-L-methionine <=> 2-Polyprenyl-6-methoxyphenol + S-Adenosyl-L-homocysteine (R08769, EC 2.1.1.222). Catalysed by 2-polyprenyl-6-hydroxyphenyl methylase / 3-demethylubiquinone-9 3-methyltransferase: ubiG (plu3051).
(6) 2-Polyprenyl-6-methoxyphenol => 2-Methoxy-6-all-trans-polyprenyl-1,4-benzoquinol. 2-Polyprenyl-6-methoxyphenol + Oxygen <=> 2-Methoxy-6-all-trans-polyprenyl-1,4-benzoquinol + H2O (R12658, EC 1.14.13.-). Catalysed by 2-octaprenyl-6-methoxyphenol hydroxylase: ubiH (plu3600).
(7) 2-Methoxy-6-all-trans-polyprenyl-1,4-benzoquinol => 5-Methoxy-2-methyl-3-(all-trans-polyprenyl)benzene-1,4-diol. S-Adenosyl-L-methionine + 2-Methoxy-6-all-trans-polyprenyl-1,4-benzoquinol <=> S-Adenosyl-L-homocysteine + 5-Methoxy-2-methyl-3-(all-trans-polyprenyl)benzene-1,4-diol (R09737, EC 2.1.1.201). Catalysed by demethylmenaquinone methyltransferase / 2-methoxy-6-polyprenyl-1,4-benzoquinol methylase: ubiE.
(8) 5-Methoxy-2-methyl-3-(all-trans-polyprenyl)benzene-1,4-diol => 3-Demethylubiquinol. 5-Methoxy-2-methyl-3-(all-trans-polyprenyl)benzene-1,4-diol + Reduced acceptor + Oxygen <=> 3-Demethylubiquinol + Acceptor + H2O (R12067, EC 1.14.99.60). Catalysed by 3-demethoxyubiquinol 3-hydroxylase: ubiF (plu1313).
(9) 3-Demethylubiquinol => Ubiquinol. S-Adenosyl-L-methionine + 3-Demethylubiquinol <=> S-Adenosyl-L-homocysteine + Ubiquinol (R12657, EC 2.1.1.64). Catalysed by 2-polyprenyl-6-hydroxyphenyl methylase / 3-demethylubiquinone-9 3-methyltransferase: ubiG.

## Further reactions
Phylloquinone => Phylloquinol. Phylloquinone + NADH + H+ <=> Phylloquinol + NAD+ (R03816, EC 1.6.5.2). Catalysed by NAD(P)H dehydrogenase (quinone): wrbA (plu1964).
Links 2-Polyprenyl-3-methyl-6-methoxy-1,4-benzoquinone and 2-Polyprenyl-3-methyl-5-hydroxy-6-methoxy-1,4-benzoquinone. 2-Polyprenyl-3-methyl-6-methoxy-1,4-benzoquinone + Reduced acceptor + Oxygen <=> 2-Polyprenyl-3-methyl-5-hydroxy-6-methoxy-1,4-benzoquinone + Acceptor + H2O (R08775, EC 1.14.13.-). Catalysed by 3-demethoxyubiquinol 3-hydroxylase: ubiF.
Menaquinone => Menaquinol. Menaquinone + H+ + NADH <=> Menaquinol + NAD+ (R02964, EC 1.6.5.2). Catalysed by NAD(P)H dehydrogenase (quinone): wrbA.
2-Polyprenyl-6-methoxyphenol + Oxygen <=> 2-Polyprenyl-6-methoxy-1,4-benzoquinone + H2O (R08773, EC 1.14.13.-). Catalysed by 2-octaprenyl-6-methoxyphenol hydroxylase: ubiH.
2-Polyprenyl-6-methoxy-1,4-benzoquinone + S-Adenosyl-L-methionine <=> 2-Polyprenyl-3-methyl-6-methoxy-1,4-benzoquinone + S-Adenosyl-L-homocysteine (R08774). Catalysed by demethylmenaquinone methyltransferase / 2-methoxy-6-polyprenyl-1,4-benzoquinol methylase: ubiE.

The pathway described above: Ubiquinone and other terpenoid-quinone biosynthesis - Photorhabdus laumondii subsp. laumondii TTO1
KEGG pathway plu00130
Class: Metabolism > Metabolism of cofactors and vitamins

Ubiquinone (UQ), also called coenzyme Q, and plastoquinone (PQ) are electron carriers in oxidative phosphorylation and photosynthesis, respectively. The quinoid nucleus of ubiquinone is derived from the shikimate pathway; 4-hydroxybenzoate is directly formed from chorismate in bacteria, while it can be formed from either chorismate or tyrosine in yeast. The following biosynthesis of terpenoid moiety involves reactions of prenylation, decarboxylation, and three hydroxylations alternating with three methylations. The order of these reactions are somewhat different between bacteria and yeast. Phylloquinone (vitamin K1), menaquinone (vitamin K2), and tocopherol (vitamin E) are fat-soluble vitamins. Phylloquinone is a compound present in all photosynthetic plants serving as a cofactor for photosystem I-mediated electron transport. Menaquinone is an obligatory component of the electron-transfer pathway in bacteria.

## Modules complete in this genome
Menaquinone biosynthesis, chorismate (+ polyprenyl-PP) => menaquinol (M00116)
Ubiquinone biosynthesis, prokaryotes, chorismate (+ polyprenyl-PP) => ubiquinol (M00117)
